UMP biosynthesis via de novo pathway in Ascochyta rabiei

Class: Pyrimidine metabolism. Proteins placed by automatic annotation (unreviewed entries).

Sub-pathway: (S)-dihydroorotate from bicarbonate
Step 2 of 3: aspartate carbamoyltransferase (EC 2.1.3.2); carbamoyl-phosphate synthase (glutamine-hydrolyzing) (EC 6.3.5.5); carbamoyl-phosphate synthase (ammonia) (EC 6.3.4.16); glutaminase (EC 3.5.1.2). Genes: ST47_g4946 (A0A163EXX2)
  carbamoyl phosphate + L-aspartate = N-carbamoyl-L-aspartate + phosphate + H(+) [RHEA:20013]
  hydrogencarbonate + L-glutamine + 2 ATP + H2O = carbamoyl phosphate + L-glutamate + 2 ADP + phosphate + 2 H(+) [RHEA:18633]
  hydrogencarbonate + NH4(+) + 2 ATP = carbamoyl phosphate + 2 ADP + phosphate + 2 H(+) [RHEA:18029]
  L-glutamine + H2O = L-glutamate + NH4(+) [RHEA:15889]

Sub-pathway: orotate from (S)-dihydroorotate (quinone route)
Step 1 of 1: dihydroorotate dehydrogenase (quinone) (EC 1.3.5.2). Genes: ST47_g3969 (A0A163GK48)
  (S)-dihydroorotate + a quinone = orotate + a quinol [RHEA:30187]

Sub-pathway: UMP from orotate
Step 1 of 2: orotate phosphoribosyltransferase (EC 2.4.2.10). Genes: ST47_g8318 (A0A162ZEA4)
  orotidine 5'-phosphate + diphosphate = orotate + 5-phospho-alpha-D-ribose 1-diphosphate [RHEA:10380]

Not placed at a step:
Member: dihydroorotate oxidase (fumarate) (EC 1.3.98.1). Genes: ST47_g412 (A0A163M670)
  (S)-dihydroorotate + fumarate = orotate + succinate [RHEA:30059]
Other members. Genes: ST47_g8502 (A0A162Z2Y1), ST47_g2711 (A0A163J5T9)
